CTP biosynthesis via de novo pathway in Candidatus Micropelagius thuwalensis

Class: Pyrimidine metabolism. Proteins placed by automatic annotation (unreviewed entries).

Sub-pathway: UDP from UMP (UMPK route)
Step 1 of 1: UMP kinase (EC 2.7.4.22). Genes: trpE (RS24_00218, U2WUS5)
  UMP + ATP = UDP + ADP [RHEA:24400]

Sub-pathway: CTP from UDP
Step 2 of 2: CTP synthase (glutamine hydrolyzing) (EC 6.3.4.2). Genes: pyrG (RS24_00242, U2WCR4)
  UTP + L-glutamine + ATP + H2O = CTP + L-glutamate + ADP + phosphate + 2 H(+) [RHEA:26426]
  UTP + NH4(+) + ATP = CTP + ADP + phosphate + 2 H(+) [RHEA:16597]
  L-glutamine + H2O = L-glutamate + NH4(+) [RHEA:15889]
